L-homocysteine biosynthesis in Massilia timonae CCUG 45783

Class: Amino-acid biosynthesis. Proteins placed by automatic annotation (unreviewed entries).

Sub-pathway: L-homocysteine from S-adenosyl-L-homocysteine
Step 1 of 1: adenosylhomocysteinase (EC 3.13.2.1). Genes: ahcY (HMPREF9710_00554, K9E515)
  S-adenosyl-L-homocysteine + H2O = L-homocysteine + adenosine [RHEA:21708]
